A KEGG organism pathway
Organism: Clostridium bornimense (Prokaryotes > Bacteria > Clostridia > Clostridium)
Derived from the reference map by orthology, which does not show that the pathway is active here.

Reaction sequence 1
Step 1: L-Glutamate => L-Glutamyl 5-phosphate. ATP + L-Glutamate <=> ADP + L-Glutamyl 5-phosphate (R00239, EC 2.7.2.11). Catalysed by glutamate 5-kinase: proB (CM240_2596).
Step 2: L-Glutamyl 5-phosphate => L-Glutamate 5-semialdehyde. L-Glutamate 5-semialdehyde + Orthophosphate + NADP+ <=> L-Glutamyl 5-phosphate + NADPH + H+ (R03313, EC 1.2.1.41). Catalysed by glutamate-5-semialdehyde dehydrogenase: proA (CM240_1108).
Step 3: L-Glutamate 5-semialdehyde <=> (S)-1-Pyrroline-5-carboxylate. L-Glutamate 5-semialdehyde <=> (S)-1-Pyrroline-5-carboxylate + H2O (R03314). Non-enzymatic.
Step 4: (S)-1-Pyrroline-5-carboxylate <=> L-Proline. L-Proline + NADP+ <=> (S)-1-Pyrroline-5-carboxylate + NADPH + H+ (R01251, EC 1.5.1.2). Catalysed by pyrroline-5-carboxylate reductase: proC (CM240_2595).

Reaction sequence 2 (genes listed for only part of it)
Step 1: L-Arginine => Agmatine. L-Arginine <=> Agmatine + CO2 (R00566, EC 4.1.1.19). Catalysed by arginine decarboxylase: speA (CM240_2081).
Step 2: Agmatine => Putrescine. Reaction R01157. No gene is listed for this step.
Step 3: New starting compound: S-Adenosyl-L-methionine => S-Adenosylmethioninamine. S-Adenosyl-L-methionine + H+ <=> S-Adenosylmethioninamine + CO2 (R00178, EC 4.1.1.50). Catalysed by S-adenosylmethionine decarboxylase: CM240_0261.
Step 4: S-Adenosylmethioninamine + Putrescine => Spermidine. S-Adenosylmethioninamine + Putrescine <=> 5'-Methylthioadenosine + Spermidine (R01920, EC 2.5.1.16). Catalysed by spermidine synthase: speE (CM240_0260).

Further reactions
N4-Acetylaminobutanal => 4-Acetamidobutanoate. N4-Acetylaminobutanal + NAD+ + H2O <=> 4-Acetamidobutanoate + NADH + H+ (R05050, EC 1.2.1.3). Catalysed by aldehyde dehydrogenase (NAD+): ywdH (CM240_0331).
(S)-1-Pyrroline-5-carboxylate <=> L-Proline. L-Proline + NAD+ <=> (S)-1-Pyrroline-5-carboxylate + NADH + H+ (R01248, EC 1.5.1.2). Catalysed by pyrroline-5-carboxylate reductase: proC.
4-Aminobutyraldehyde => 4-Aminobutanoate. 4-Aminobutyraldehyde + NADP+ + H2O <=> 4-Aminobutanoate + NADPH + H+ (R01986, EC 1.2.1.3). Catalysed by aldehyde dehydrogenase (NAD+): ywdH.
4-Aminobutyraldehyde => 4-Aminobutanoate. 4-Aminobutyraldehyde + NAD+ + H2O <=> 4-Aminobutanoate + NADH + H+ (R02549, EC 1.2.1.3). Catalysed by aldehyde dehydrogenase (NAD+): ywdH.
Creatinine => N-Methylhydantoin. Creatinine + H2O <=> N-Methylhydantoin + Ammonia (R02922, EC 3.5.4.21). Catalysed by cytosine/creatinine deaminase: codA (CM240_1066).
L-1-Pyrroline-3-hydroxy-5-carboxylate => Hydroxyproline. Hydroxyproline + NAD+ <=> L-1-Pyrroline-3-hydroxy-5-carboxylate + NADH + H+ (R03291, EC 1.5.1.2). Catalysed by pyrroline-5-carboxylate reductase: proC.
L-1-Pyrroline-3-hydroxy-5-carboxylate => Hydroxyproline. Hydroxyproline + NADP+ <=> L-1-Pyrroline-3-hydroxy-5-carboxylate + NADPH + H+ (R03293, EC 1.5.1.2). Catalysed by pyrroline-5-carboxylate reductase: proC.
L-erythro-4-Hydroxyglutamate => (4R)-4-Hydroxy-2-oxoglutarate. L-erythro-4-Hydroxyglutamate + 2-Oxoglutarate <=> (4R)-4-Hydroxy-2-oxoglutarate + L-Glutamate (R05052, EC 2.6.1.1). Catalysed by aspartate aminotransferase: aspB (CM240_1688); aspartate aminotransferase: CM240_0481.

Name of this pathway: Arginine and proline metabolism - Clostridium bornimense
KEGG pathway clt00330
Class: Metabolism > Amino acid metabolism

Modules complete in this genome
Proline biosynthesis, glutamate => proline (M00015)
